MapMan bin: Vesicle trafficking > post-Golgi trafficking > coat protein recruiting
Species: Anthoceros agrestis
Database: MapMan bin assignment (PLAZA 5.0)
Identifier: 22.3.2
Parent bin: Vesicle trafficking > post-Golgi trafficking
Child terms with annotated genes: Vesicle trafficking > post-Golgi trafficking > coat protein recruiting > ARF-GTPase (4); Vesicle trafficking > post-Golgi trafficking > coat protein recruiting > ARF-GTPase guanyl-nucleotide exchange (4); Vesicle trafficking > post-Golgi trafficking > coat protein recruiting > ARF-GTPase activation (4)

Vesicle trafficking > post-Golgi trafficking > coat protein recruiting > ARF-GTPase (4):
AagrBONN_evm.TU.Sc2ySwM_117.3374 AagrBONN_evm.TU.Sc2ySwM_362.2138 AagrBONN_evm.TU.Sc2ySwM_117.81 AagrBONN_evm.TU.Sc2ySwM_368.1631

Vesicle trafficking > post-Golgi trafficking > coat protein recruiting > ARF-GTPase guanyl-nucleotide exchange (4):
- AagrBONN_evm.TU.Sc2ySwM_117.2536
- AagrBONN_evm.TU.Sc2ySwM_117.2708
- AagrBONN_evm.TU.Sc2ySwM_117.2712
- AagrBONN_evm.TU.Sc2ySwM_228.3510

Vesicle trafficking > post-Golgi trafficking > coat protein recruiting > ARF-GTPase activation (4):
AagrBONN_evm.TU.Sc2ySwM_344.1638, AagrBONN_evm.TU.Sc2ySwM_368.1240, AagrBONN_evm.TU.Sc2ySwM_117.3068, AagrBONN_evm.TU.Sc2ySwM_344.2592
